Glyoxylate and dicarboxylate metabolism in Bavariicoccus seileri DSM 19936
Subsystem of EMBL GEMs Bavariicoccus seileri DSM 19936, a genome-scale metabolic model of Bavariicoccus seileri DSM 19936. It holds 3 reactions and 2 genes.
The model file names no subsystems; reactions are grouped by the subsystem or pathway that their identifiers have in BiGG, VMH, KEGG or MetaCyc, so a group may be only a fragment of its pathway.

1. Glycolate oxidase, EC 1.1.3.15
   Glycolate + O2 => Glyoxylate + Hydrogen peroxide  (cytosol)

2. Glyoxylate oxidase
   Glyoxylate + H2O + Nicotinamide adenine dinucleotide => 2 H+ + Nicotinamide adenine dinucleotide - reduced + Oxalate  (cytosol)
   Genes: WP_022796873.1

3. Glycine oxidase, EC 1.4.3.19, 1.4.3.3
   Glycine + H2O + O2 => Glyoxylate + Hydrogen peroxide + Ammonium  (cytosol)
   Genes: WP_022797039.1